# Cobalamin transport and metabolism - Ursus arctos (brown bear)
KEGG pathway uah04980
Organism: Ursus arctos (brown bear) (Eukaryotes > Animals > Mammals > Carnivora)
Projected from a reference pathway through KEGG orthologs, so not all of it need apply to this organism.
Class: Organismal Systems > Digestive system

Interactions and regulation (reference wiring, genes placed by orthology):
- Key: -> activation, -| inhibition, => induced expression, =| repressed expression, --- binding, -+- dissociation, ..> indirect effect, -/- lost interaction, ... state change.
- TCN1/113249743 [TCN1] --- Cyanocobalamin/Methylcobalamin/Cobamide coenzyme
- ZNF76/ZNF143 --- HCFC1
- ZNF76/ZNF143 is linked to THAP11 (relation type not given)
- HCFC1 => MMACHC
- MMAB -> Cob(II)alamin (binding/association)
- Cobamide coenzyme -> MMUT
- Cobamide coenzyme --- MMAA
- MMAA --- MMUT
- CBLIF --- Cyanocobalamin/Methylcobalamin/Cobamide coenzyme
- TCN2 --- Cyanocobalamin/Methylcobalamin/Cobamide coenzyme
- TCN2 --- CD320
- CD320 --- TCN2
- TCN2 -+- Cyanocobalamin/Methylcobalamin/Cobamide coenzyme
- Hydroxocobalamin/Cyanocobalamin/Methylcobalamin -> MMACHC (binding/association)
- Cob(II)alamin --- MMADHC
- Cob(II)alamin -> MMADHC (binding/association)
- MMADHC ... Cob(II)alamin
- [Methionine synthase]-cob(II)alamin -> MTRR (binding/association)

Genes:
- MTR (113258942): methionine synthase isoform X1 [K00548; EC 2.1.1.13]
- MTRR (113260809): methionine synthase reductase isoform X1 [K00597; EC 1.16.1.8]
- MMAB (113267091): corrinoid adenosyltransferase MMAB isoform X2 [K00798; EC 2.5.1.17]
- MMUT (113261210): methylmalonyl-CoA mutase, mitochondrial isoform X2 [K01847; EC 5.4.99.2]
- ABCD4 (113270339): lysosomal cobalamin transporter ABCD4 isoform X1 [K05678; EC 7.6.2.8]
- CD320 (113242906): CD320 antigen [K06734]
- MMAA (113255725): GTPase [K07588; EC 3.6.5.-]
- PRDX1 (113254744): peroxiredoxin-1 [K13279; EC 1.11.1.24]
- CBLIF (113249716): gastric intrinsic factor [K14615]
- LMBRD1 (113261139): LMBR1 domain-containing protein 1 [K14617]
- MMACHC (113254743): cyanocobalamin reductase / alkylcobalamin dealkylase [K14618; EC 1.16.1.6, 2.5.1.151]
- TCN2 (113245041): transcobalamin-2 [K14619]
- HCFC1 (113247827): host cell factor 1 isoform X1 [K14966]
- ZNF76 (113243840): zinc finger protein 143/76 [K20828]
- ZNF143 (113245853): zinc finger protein 143/76 [K20828]
- THAP11 (113252384): THAP domain-containing protein 11 [K23211]
- 113249743: transcobalamin-1 [K25741]
- TCN1 (113249749): transcobalamin-1 [K25741]
- MMADHC (113250897): cobalamin trafficking protein CblD [K26006]
